Triacylglycerol biosynthesis in Stachybotrys chartarum IBT 7711

Class: Glycerolipid metabolism. Proteins placed by automatic annotation (unreviewed entries).

Member: diacylglycerol O-acyltransferase (EC 2.3.1.20). Genes: S7711_08109 (A0A084B264)
  an acyl-CoA + a 1,2-diacyl-sn-glycerol = a triacyl-sn-glycerol + CoA [RHEA:10868]
